Amino acid metabolism > degradation > branched-chain amino acid > leucine > methylglutaconyl-CoA hydratase
Lupinus albus, MapMan bin assignment (PLAZA 5.0)

Identifier: 4.2.7.5.3
Parent bin: Amino acid metabolism > degradation > branched-chain amino acid > leucine

Genes assigned to this bin (1):
- Lalb_Chr05g0221011
